Clusters of the STRING functional association network
Organism: Oryza nivara

Mixed, incl. Serine/threonine-protein kinase Atg1-like, and Response to cycloheximide: A0A0E0FGB8, A0A0E0G9X8, A0A0E0GZN3, A0A0E0HWN6, A0A0E0ID43, A0A0E0J4C4, A0A0E0JC59
Response to silver ion: A0A0E0FH25, A0A0E0FPE1, A0A0E0H2N8, A0A0E0IZE6, A0A0E0IZF1
Transcriptional Regulation by E2F6, and E2F transcription factor, CC-MB domain: A0A0E0FUE4, A0A0E0G7U0, A0A0E0GUZ2, A0A0E0HGD6, A0A0E0IPU5, A0A0E0ISI9, A0A0E0J705
Mixed, incl. NuA4 histone acetyltransferase complex, and Regulation of TP53 Activity through Acetylation: A0A0E0FH93, A0A0E0FJ44, A0A0E0FSC7, A0A0E0FVH7, A0A0E0FYN0, A0A0E0FZQ6, A0A0E0G3G0, A0A0E0G601, A0A0E0G6N8, A0A0E0GAG8, A0A0E0GCF2, A0A0E0GGA6, A0A0E0GGN1, A0A0E0GLX8, A0A0E0GMS2, A0A0E0GMT0, A0A0E0GNL5, A0A0E0GRC9, A0A0E0GTI4, A0A0E0GTN7, A0A0E0GWY6, A0A0E0GYZ4, A0A0E0H4C5, A0A0E0H5Y5, A0A0E0HCJ0, A0A0E0HHJ0, A0A0E0HKL8, A0A0E0HMK9, A0A0E0HNC0, A0A0E0HNW4, A0A0E0HQ12, A0A0E0HV83, A0A0E0HVE3, A0A0E0HWN2, A0A0E0HXC7, A0A0E0I1B2, A0A0E0I2U8, A0A0E0I4C2, A0A0E0I4R2, A0A0E0I7S5, A0A0E0I831, A0A0E0I9U7, A0A0E0IAI5, A0A0E0IDI0, A0A0E0IHC9, A0A0E0IHF5, A0A0E0INA9, A0A0E0IXE8, A0A0E0J072, A0A0E0J0Z7, A0A0E0J9D1
Mixed, incl. NuA4 histone acetyltransferase complex, and Regulation of TP53 Activity through Acetylation: A0A0E0FH93, A0A0E0FJ44, A0A0E0FSC7, A0A0E0FVH7, A0A0E0FYN0, A0A0E0FZQ6, A0A0E0G601, A0A0E0G6N8, A0A0E0GAG8, A0A0E0GGA6, A0A0E0GGN1, A0A0E0GLX8, A0A0E0GMS2, A0A0E0GMT0, A0A0E0GNL5, A0A0E0GRC9, A0A0E0GTI4, A0A0E0GTN7, A0A0E0GWY6, A0A0E0GYZ4, A0A0E0H4C5, A0A0E0H5Y5, A0A0E0HCJ0, A0A0E0HHJ0, A0A0E0HKL8, A0A0E0HNC0, A0A0E0HNW4, A0A0E0HQ12, A0A0E0HV83, A0A0E0HVE3, A0A0E0HWN2, A0A0E0HXC7, A0A0E0I2U8, A0A0E0I4C2, A0A0E0I4R2, A0A0E0I7S5, A0A0E0I831, A0A0E0I9U7, A0A0E0IAI5, A0A0E0IDI0, A0A0E0IHF5, A0A0E0INA9, A0A0E0IXE8, A0A0E0J0Z7, A0A0E0J9D1
Mixed, incl. NuA4 histone acetyltransferase complex, and Methylated histone binding: A0A0E0FJ44, A0A0E0FSC7, A0A0E0FVH7, A0A0E0FYN0, A0A0E0FZQ6, A0A0E0G601, A0A0E0G6N8, A0A0E0GAG8, A0A0E0GGA6, A0A0E0GGN1, A0A0E0GMS2, A0A0E0GMT0, A0A0E0GNL5, A0A0E0GRC9, A0A0E0GTI4, A0A0E0GTN7, A0A0E0GWY6, A0A0E0H4C5, A0A0E0H5Y5, A0A0E0HCJ0, A0A0E0HHJ0, A0A0E0HKL8, A0A0E0HNC0, A0A0E0HNW4, A0A0E0HQ12, A0A0E0HVE3, A0A0E0HWN2, A0A0E0HXC7, A0A0E0I2U8, A0A0E0I4C2, A0A0E0I4R2, A0A0E0I7S5, A0A0E0I831, A0A0E0IAI5, A0A0E0IDI0, A0A0E0IHF5, A0A0E0INA9, A0A0E0IXE8, A0A0E0J9D1
Mixed, incl. Swr1 complex, and NuA4 histone acetyltransferase complex: A0A0E0FJ44, A0A0E0FSC7, A0A0E0FVH7, A0A0E0FYN0, A0A0E0FZQ6, A0A0E0G601, A0A0E0GAG8, A0A0E0GGN1, A0A0E0GMS2, A0A0E0GMT0, A0A0E0GNL5, A0A0E0GRC9, A0A0E0GTI4, A0A0E0GTN7, A0A0E0GWY6, A0A0E0H5Y5, A0A0E0HHJ0, A0A0E0HKL8, A0A0E0HNC0, A0A0E0HNW4, A0A0E0HQ12, A0A0E0HVE3, A0A0E0HWN2, A0A0E0HXC7, A0A0E0I2U8, A0A0E0I4C2, A0A0E0I4R2, A0A0E0I7S5, A0A0E0I831, A0A0E0IAI5, A0A0E0IHF5, A0A0E0IXE8, A0A0E0J9D1
Mixed, incl. Swr1 complex, and NuA4 histone acetyltransferase complex: A0A0E0FJ44, A0A0E0FSC7, A0A0E0FVH7, A0A0E0FZQ6, A0A0E0G601, A0A0E0GAG8, A0A0E0GGN1, A0A0E0GMS2, A0A0E0GMT0, A0A0E0GTI4, A0A0E0GTN7, A0A0E0GWY6, A0A0E0HHJ0, A0A0E0HKL8, A0A0E0HNC0, A0A0E0HNW4, A0A0E0HQ12, A0A0E0HVE3, A0A0E0HXC7, A0A0E0I2U8, A0A0E0I4C2, A0A0E0I4R2, A0A0E0I7S5, A0A0E0I831, A0A0E0IAI5, A0A0E0IHF5, A0A0E0IXE8, A0A0E0J9D1
Mixed, incl. Swr1 complex, and Enhancer of polycomb protein: A0A0E0FJ44, A0A0E0FSC7, A0A0E0FVH7, A0A0E0FZQ6, A0A0E0G601, A0A0E0GMS2, A0A0E0GMT0, A0A0E0GTI4, A0A0E0GWY6, A0A0E0HHJ0, A0A0E0HKL8, A0A0E0HNC0, A0A0E0HQ12, A0A0E0HVE3, A0A0E0HXC7, A0A0E0I2U8, A0A0E0I4C2, A0A0E0I831, A0A0E0IAI5, A0A0E0IHF5, A0A0E0IXE8, A0A0E0J9D1
Swr1 complex, and Histone 2A: A0A0E0FVH7, A0A0E0G601, A0A0E0GMS2, A0A0E0GMT0, A0A0E0GTI4, A0A0E0HHJ0, A0A0E0HKL8, A0A0E0HNC0, A0A0E0HQ12, A0A0E0HXC7, A0A0E0I2U8, A0A0E0I831, A0A0E0IXE8
Swr1 complex: A0A0E0FVH7, A0A0E0G601, A0A0E0HHJ0, A0A0E0I2U8, A0A0E0I831
Mixed, incl. RuvB-like, AAA-lid domain, and Histone 2A: A0A0E0GMT0, A0A0E0GTI4, A0A0E0HNC0, A0A0E0HQ12, A0A0E0HXC7, A0A0E0IXE8
Mixed, incl. MRG domain, and Chromatin modification-related protein Eaf6: A0A0E0FSC7, A0A0E0GWY6, A0A0E0I4C2, A0A0E0IAI5, A0A0E0J9D1
Mixed, incl. Mitogen-activated protein (MAP) kinase, conserved site, and Signaling by Interleukins: A0A0E0FNR0, A0A0E0FXA5, A0A0E0G0S1, A0A0E0G250, A0A0E0G4P8, A0A0E0G8T8, A0A0E0GFB5, A0A0E0GFI6, A0A0E0GGQ1, A0A0E0GKX9, A0A0E0GPG2, A0A0E0GUX9, A0A0E0GYD2, A0A0E0H2N0, A0A0E0H8S8, A0A0E0HEE8, A0A0E0HIW5, A0A0E0HQW0, A0A0E0HRK6, A0A0E0HT69, A0A0E0HUI9, A0A0E0HV63, A0A0E0HXG0, A0A0E0HYR8, A0A0E0I3R2, A0A0E0I4U4, A0A0E0I968, A0A0E0IDD9, A0A0E0IDZ3, A0A0E0IKX7, A0A0E0ISY1, A0A0E0IZ78, A0A0E0JC35
Mixed, incl. Mitogen-activated protein (MAP) kinase, conserved site, and Basic leucine-zipper C terminal: A0A0E0FNR0, A0A0E0FXA5, A0A0E0G0S1, A0A0E0G250, A0A0E0G4P8, A0A0E0G8T8, A0A0E0GFI6, A0A0E0GGQ1, A0A0E0GKX9, A0A0E0GPG2, A0A0E0GUX9, A0A0E0H2N0, A0A0E0H8S8, A0A0E0HEE8, A0A0E0HIW5, A0A0E0HQW0, A0A0E0HRK6, A0A0E0HT69, A0A0E0HUI9, A0A0E0HV63, A0A0E0HXG0, A0A0E0I3R2, A0A0E0I4U4, A0A0E0I968, A0A0E0IDD9, A0A0E0IDZ3, A0A0E0IKX7, A0A0E0JC35
Mixed, incl. Basic leucine-zipper C terminal, and bZIP transcription factor RISBZ3/4/5: A0A0E0FNR0, A0A0E0FXA5, A0A0E0G0S1, A0A0E0G250, A0A0E0G4P8, A0A0E0GFI6, A0A0E0GUX9, A0A0E0H2N0, A0A0E0HEE8, A0A0E0HIW5, A0A0E0HQW0, A0A0E0HRK6, A0A0E0HT69, A0A0E0HUI9, A0A0E0HV63, A0A0E0HXG0, A0A0E0I4U4, A0A0E0IDD9, A0A0E0IKX7, A0A0E0JC35
Mixed, incl. Basic leucine-zipper C terminal, and bZIP transcription factor RISBZ3/4/5: A0A0E0FNR0, A0A0E0G0S1, A0A0E0G250, A0A0E0G4P8, A0A0E0GUX9, A0A0E0HEE8, A0A0E0HIW5, A0A0E0HQW0, A0A0E0HT69, A0A0E0HUI9, A0A0E0HV63, A0A0E0HXG0, A0A0E0I4U4, A0A0E0JC35
Mixed, incl. Positive regulation of transcription from RNA polymerase II promoter involved in unfolded protein response, and Basic leucine-zipper C terminal: A0A0E0G0S1, A0A0E0HT69, A0A0E0HUI9, A0A0E0HV63, A0A0E0HXG0, A0A0E0I4U4
Mixed, incl. Transcription factor AIG1-like, and BTB/POZ and TAZ domain-containing protein 1/2/3/4/5: A0A0E0FXA5, A0A0E0GFI6, A0A0E0H2N0, A0A0E0HRK6, A0A0E0IDD9, A0A0E0IKX7
Mixed, incl. Glucan catabolic process, and Glyoxal oxidase N-terminus: A0A0E0FIJ6, A0A0E0FIK1, A0A0E0FTR8, A0A0E0FVR3, A0A0E0G0M7, A0A0E0G0X2, A0A0E0G614, A0A0E0GCS7, A0A0E0GCW0, A0A0E0GCW5, A0A0E0GDL3, A0A0E0GTS0, A0A0E0GTS1, A0A0E0GTS9, A0A0E0GVY3, A0A0E0GX93, A0A0E0H345, A0A0E0H7F1, A0A0E0H8X9, A0A0E0HB34, A0A0E0HB36, A0A0E0HBL0, A0A0E0HFD0, A0A0E0HI32, A0A0E0HJW3, A0A0E0HNM8, A0A0E0HVL0, A0A0E0HZL2, A0A0E0I1R8, A0A0E0I399, A0A0E0I3A1, A0A0E0I6K5, A0A0E0I8D1, A0A0E0ID39, A0A0E0IG95, A0A0E0IMQ6, A0A0E0IUE5, A0A0E0IYQ8, A0A0E0J127, A0A0E0J276, A0A0E0J371, A0A0E0J9H5
Glycoside hydrolase family 9, and Glycoside hydrolase, family 3, N-terminal: A0A0E0FIJ6, A0A0E0FIK1, A0A0E0G0M7, A0A0E0G0X2, A0A0E0GCS7, A0A0E0GCW0, A0A0E0GCW5, A0A0E0GDL3, A0A0E0GTS0, A0A0E0GTS1, A0A0E0GTS9, A0A0E0H345, A0A0E0H7F1, A0A0E0H8X9, A0A0E0HB34, A0A0E0HB36, A0A0E0HFD0, A0A0E0HJW3, A0A0E0HNM8, A0A0E0I1R8
Glycoside hydrolase family 9, and Glycoside hydrolase, family 3, N-terminal: A0A0E0G0M7, A0A0E0GCS7, A0A0E0GCW0, A0A0E0GDL3, A0A0E0GTS0, A0A0E0GTS1, A0A0E0GTS9, A0A0E0H345, A0A0E0H7F1, A0A0E0H8X9, A0A0E0HB34, A0A0E0HB36, A0A0E0HNM8
Glycoside hydrolase, family 3, N-terminal, and Carbohydrate binding domain CBM49: A0A0E0G0M7, A0A0E0GCW0, A0A0E0GTS0, A0A0E0GTS1, A0A0E0H7F1, A0A0E0H8X9
Glycosyl hydrolase family 32, C-terminal, and Possibly involved in carbohydrate binding: A0A0E0G0X2, A0A0E0GCW5, A0A0E0HFD0, A0A0E0HJW3, A0A0E0I1R8
Mixed, incl. KA1 domain/Ssp2, C-terminal, and Enzyme-linked receptor protein signaling pathway: A0A0E0G9M6, A0A0E0GEB4, A0A0E0GVJ2, A0A0E0IVG9, A0A0E0IX66
Mixed, incl. Glyoxal oxidase N-terminus, and Protein of unknown function DUF724: A0A0E0FVR3, A0A0E0GVY3, A0A0E0HBL0, A0A0E0HI32, A0A0E0HVL0, A0A0E0HZL2, A0A0E0I399, A0A0E0I3A1, A0A0E0I6K5, A0A0E0I8D1, A0A0E0ID39, A0A0E0IG95, A0A0E0IUE5, A0A0E0IYQ8, A0A0E0J127, A0A0E0J371, A0A0E0J9H5
Mixed, incl. Glyoxal oxidase N-terminus, and DNA integration: A0A0E0FVR3, A0A0E0GVY3, A0A0E0HBL0, A0A0E0HI32, A0A0E0I3A1, A0A0E0I6K5, A0A0E0I8D1, A0A0E0ID39, A0A0E0IG95, A0A0E0IUE5, A0A0E0IYQ8, A0A0E0J127
Mixed, incl. Glyoxal oxidase N-terminus, and Histone acetyltransferase activity: A0A0E0FVR3, A0A0E0GVY3, A0A0E0HBL0, A0A0E0HI32, A0A0E0I3A1, A0A0E0IUE5, A0A0E0IYQ8
Mixed, incl. Glycosyl transferase family 41, and RNA editing: A0A0E0FWH2, A0A0E0FXJ0, A0A0E0G6K6, A0A0E0GET4, A0A0E0HB50, A0A0E0HXQ7, A0A0E0I7W7, A0A0E0IFS9, A0A0E0J014, A0A0E0J1N2, A0A0E0JBV3, matK
Mixed, incl. Sel1-like repeats., and Microspherule protein 1: A0A0E0FWH2, A0A0E0HB50, A0A0E0HXQ7, A0A0E0IFS9, A0A0E0J014
RNA Polymerase II Promoter Escape, and DSIF complex: A0A0E0FHT0, A0A0E0FL17, A0A0E0FN08, A0A0E0FN09, A0A0E0FTS0, A0A0E0FZA5, psbZ, A0A0E0G052, A0A0E0G0G3, A0A0E0G1B8, A0A0E0GCG6, A0A0E0GHK4, A0A0E0GI05, A0A0E0GJS7, A0A0E0GQ58, A0A0E0GR05, A0A0E0GVI9, A0A0E0GZD0, A0A0E0H303, A0A0E0H7F9, A0A0E0H7K0, A0A0E0H7T8, psaJ, A0A0E0H8G2, A0A0E0H919, A0A0E0H9A4, A0A0E0H9V8, A0A0E0HAT3, A0A0E0HB57, A0A0E0HC02, A0A0E0HDY2, A0A0E0HE65, A0A0E0HFB6, A0A0E0HGJ9, A0A0E0HGS3, A0A0E0HP62, A0A0E0HPV9, A0A0E0HPX3, A0A0E0HX74, A0A0E0I195, A0A0E0I1A0, A0A0E0I3I8, A0A0E0I474, A0A0E0IAI0, A0A0E0IET7, A0A0E0IG60, A0A0E0IJQ1, A0A0E0IMV6, A0A0E0IQ68, A0A0E0IQ94, A0A0E0IRT8, A0A0E0IY29, A0A0E0IYN4, A0A0E0J5A6, A0A0E0J7I4, A0A0E0JB66, A0A0E0JBI3, rpoC2, rpoC1
RNA Polymerase II Promoter Escape: A0A0E0FHT0, A0A0E0FN08, A0A0E0FN09, A0A0E0FTS0, psbZ, A0A0E0G0G3, A0A0E0GHK4, A0A0E0GI05, A0A0E0GJS7, A0A0E0H303, A0A0E0H7F9, A0A0E0H7K0, A0A0E0H7T8, psaJ, A0A0E0H8G2, A0A0E0H9A4, A0A0E0HAT3, A0A0E0HB57, A0A0E0HC02, A0A0E0HDY2, A0A0E0HFB6, A0A0E0HGS3, A0A0E0HP62, A0A0E0HPX3, A0A0E0I1A0, A0A0E0IAI0, A0A0E0IET7, A0A0E0IJQ1, A0A0E0IMV6, A0A0E0IQ68, A0A0E0IQ94, A0A0E0IRT8, A0A0E0IY29, A0A0E0J5A6, A0A0E0JBI3
Transcription factor TFIIH holo complex, and Transcription initiation from RNA polymerase II promoter: A0A0E0FHT0, A0A0E0FN08, A0A0E0FN09, A0A0E0FTS0, psbZ, A0A0E0G0G3, A0A0E0GHK4, A0A0E0GI05, A0A0E0GJS7, A0A0E0H303, A0A0E0H7F9, A0A0E0H7K0, A0A0E0H7T8, psaJ, A0A0E0H8G2, A0A0E0H9A4, A0A0E0HB57, A0A0E0HC02, A0A0E0HDY2, A0A0E0HFB6, A0A0E0HGS3, A0A0E0HPX3, A0A0E0I1A0, A0A0E0IAI0, A0A0E0IET7, A0A0E0IJQ1, A0A0E0IQ94, A0A0E0IRT8, A0A0E0JBI3
Mixed, incl. Transcription factor TFIIH holo complex, and Transcription factor TFIIF complex: A0A0E0FHT0, A0A0E0FN08, A0A0E0FTS0, psbZ, A0A0E0G0G3, A0A0E0GHK4, A0A0E0GJS7, A0A0E0H303, A0A0E0H7F9, A0A0E0H7K0, A0A0E0H7T8, psaJ, A0A0E0H9A4, A0A0E0HC02, A0A0E0HDY2, A0A0E0HGS3, A0A0E0IAI0, A0A0E0IET7, A0A0E0IJQ1, A0A0E0IQ94, A0A0E0IRT8
Transcription factor TFIIH holo complex: A0A0E0FHT0, A0A0E0FN08, A0A0E0G0G3, A0A0E0H303, A0A0E0H7K0, A0A0E0H9A4, A0A0E0HDY2, A0A0E0IAI0, A0A0E0IET7, A0A0E0IJQ1
Transcription factor TFIIH core complex: A0A0E0G0G3, A0A0E0H303, A0A0E0H7K0, A0A0E0H9A4, A0A0E0IAI0
Mixed, incl. Calcium-dependent protein kinase activity, and KA1 domain/Ssp2, C-terminal: A0A0E0FF30, A0A0E0FIB2, A0A0E0FJV7, A0A0E0FP75, A0A0E0FQ38, A0A0E0FQM5, A0A0E0GHN8, A0A0E0GZR7, A0A0E0H9C8, A0A0E0HPY1, A0A0E0I1U2, A0A0E0I438, A0A0E0I4Q4, A0A0E0I747, A0A0E0IVT3, A0A0E0IXI7, A0A0E0J2Z3, A0A0E0J6A1
Transcription factor TFIIA complex, and Transcription factor TFIIF complex: psbZ, A0A0E0GHK4, A0A0E0GJS7, psaJ, A0A0E0HC02, A0A0E0HGS3
Mixed, incl. KA1 domain/Ssp2, C-terminal, and Calcium-dependent protein kinase activity: A0A0E0FF30, A0A0E0FIB2, A0A0E0FP75, A0A0E0H9C8, A0A0E0HPY1, A0A0E0I438, A0A0E0IVT3, A0A0E0IXI7, A0A0E0J2Z3, A0A0E0J6A1
CDK-activating kinase assembly factor MAT1, and ATP-dependent helicase Rad3/Chl1-like: A0A0E0FN09, A0A0E0H8G2, A0A0E0HB57, A0A0E0HFB6, A0A0E0HPX3
